A KEGG organism pathway
Organism: Tateyamaria omphalii (Prokaryotes > Bacteria > Alphaproteobacteria > Tateyamaria)
Genes are placed on KEGG's reference pathway by orthology. The organism may not use every step.

## Interactions and regulation (reference wiring, genes placed by orthology)
BWR18_13535 [ptsH] activates BWR18_13540 [manXa] by phosphorylation.
BWR18_13540 [manXa] is linked to D-Mannose 6-phosphate (relation type not given).
D-Mannose is linked to BWR18_13540 [manXa] (relation type not given).
Nitrogen is linked to BWR18_16895 [ptsN] (relation type not given).

## Genes
BWR18_13535: HPr family phosphocarrier protein [K02784]
BWR18_13540: PTS fructose transporter subunit IIA [K02793; EC 2.7.1.191]
BWR18_10385: phosphoenolpyruvate--protein phosphotransferase [K08484; EC 2.7.3.9]
BWR18_16895: PTS lactose transporter subunit IIC [K02806; EC 2.7.1.-]

The pathway described above: Phosphotransferase system (PTS) - Tateyamaria omphalii
KEGG pathway tom02060
Class: Environmental Information Processing > Membrane transport
